MapMan bin: Vesicle trafficking > post-Golgi trafficking > vesicle tethering > HOPS/CORVET tethering complexes > component VPS33
Species: Citrus clementina
Database: MapMan bin assignment (PLAZA 5.0)
Identifier: 22.3.4.9.4
Parent bin: Vesicle trafficking > post-Golgi trafficking > vesicle tethering > HOPS/CORVET tethering complexes

Genes assigned to this bin (1):
- LOC18044300 (vacuolar protein-sorting-associated protein 33 homolog)
